Glycerophospholipid metabolism in Aliivibrio sp.
Subsystem of Aliivibrio_sp__A23_bc67__testmultiplegenomes_RAST_fbamodel_SEED_model (TheMEMOLab/SalmonMicrobialGenomeAtlas_SMGA), a genome-scale metabolic model of Aliivibrio sp.. It holds 5 reactions and 5 genes.
The model file names no subsystems; reactions are grouped by the subsystem or pathway that their identifiers have in BiGG, VMH, KEGG or MetaCyc, so a group may be only a fragment of its pathway.

reaction | equation | compartment | EC | gene rule | PMID
sn-Glycero-3-phosphocholine glycerophosphohydrolase | H2O + Glycerophosphocholine → H+ + Glycerol-3-phosphate + Choline | cytosol_0 | 3.1.4.2, 3.1.4.46 | Aliivibrio_sp._A23_bc67__testmultiplegenomes.RAST.CDS.3451 | -
sn-Glycerol-3-phosphate:NADP+ 2-oxidoreductase | NADP + Glycerol-3-phosphate ⇌ NADPH + H+ + Glycerone-phosphate | cytosol_0 | 1.1.1.94 | Aliivibrio_sp._A23_bc67__testmultiplegenomes.RAST.CDS.455 | -
sn-Glycerol-3-phosphate:NAD+ 2-oxidoreductase | NAD + Glycerol-3-phosphate ⇌ NADH + H+ + Glycerone-phosphate | cytosol_0 | 1.1.1.8, 1.1.1.94 | Aliivibrio_sp._A23_bc67__testmultiplegenomes.RAST.CDS.455 | -
sn-Glycerol-3-phosphate:(acceptor) 2-oxidoreductase | FAD + H+ + Glycerol-3-phosphate ⇌ Glycerone-phosphate + FADH2 | cytosol_0 | 1.1.5.3, 1.1.99.5 | Aliivibrio_sp._A23_bc67__testmultiplegenomes.RAST.CDS.3413 or Aliivibrio_sp._A23_bc67__testmultiplegenomes.RAST.CDS.3414 or Aliivibrio_sp._A23_bc67__testmultiplegenomes.RAST.CDS.3422 | -
sn-Glycero-3-phosphoethanolamine glycerophosphohydrolase | H2O + Glycerophosphoethanolamine → H+ + Glycerol-3-phosphate + Aminoethanol | cytosol_0 | 3.1.4.2, 3.1.4.46 | Aliivibrio_sp._A23_bc67__testmultiplegenomes.RAST.CDS.3451 | -

Genes: Aliivibrio_sp._A23_bc67__testmultiplegenomes.RAST.CDS.455, Aliivibrio_sp._A23_bc67__testmultiplegenomes.RAST.CDS.3413, Aliivibrio_sp._A23_bc67__testmultiplegenomes.RAST.CDS.3414, Aliivibrio_sp._A23_bc67__testmultiplegenomes.RAST.CDS.3422, Aliivibrio_sp._A23_bc67__testmultiplegenomes.RAST.CDS.3451